Carbohydrate-active enzymes of one genome, by CAZy family (locus or protein name [GenBank protein]).
Glycoside Hydrolases (GH) in 5 proteins; GlycosylTransferases (GT) in 5 proteins; Carbohydrate-Binding Modules (CBM) in 7 proteins

GH23
  KEB02_00210 [QUK09498.1]
GH23+CBM50+CBM50
  KEB02_03115 [QUK09103.1]
GH57
  KEB02_01780 [QUK09764.1]
  KEB02_00760 [QUK09593.1]
GH63
  KEB02_04620 [QUK09367.1]
GT26
  KEB02_01410 [QUK09701.1]
GT28
  KEB02_02605 (MurG) [QUK09906.1]
GT51
  KEB02_03540 [QUK09174.1]
GT119
  KEB02_02485 (RodA) [QUK09889.1]
  KEB02_01925 (FtsW) [QUK09790.1]
CBM50
  KEB02_00800 [QUK09601.1]
  KEB02_03545 [QUK09962.1]
  KEB02_01315 [QUK09686.1]
  KEB02_00205 [QUK09497.1]
CBM50+CBM50
  KEB02_02200 [QUK09840.1]
  KEB02_04300 [QUK09311.1]

The entry described above is Treponema pallidum UAB534xi.